Glutathione metabolism in Bos mutus

Class: Sulfur metabolism. Proteins placed by automatic annotation (unreviewed entries).

Member: glutathione gamma-glutamate hydrolase (EC 3.4.19.13); gamma-glutamyltransferase (EC 2.3.2.2). Genes: E5288_WYG012992 (A0A6B0RDN2)
  glutathione + H2O = L-cysteinylglycine + L-glutamate [RHEA:28807]
  an N-terminal (5-L-glutamyl)-[peptide] + an alpha-amino acid = 5-L-glutamyl amino acid + an N-terminal L-alpha-aminoacyl-[peptide] [RHEA:23904]
  an S-substituted glutathione + H2O = an S-substituted L-cysteinylglycine + L-glutamate [RHEA:59468]
